A KEGG organism pathway
Organism: Paracoccus aminovorans (Prokaryotes > Bacteria > Alphaproteobacteria > Paracoccus)
Projected from a reference pathway through KEGG orthologs, so not all of it need apply to this organism.

Reaction sequence 1
Step 1: D-Glucose 1-phosphate => dTDP-glucose. dTTP + D-Glucose 1-phosphate <=> Diphosphate + dTDP-glucose (R02328, EC 2.7.7.24). Catalysed by glucose-1-phosphate thymidylyltransferase: JCM7685_2606.
Step 2: dTDP-glucose => dTDP-4-oxo-6-deoxy-D-glucose. dTDP-glucose <=> dTDP-4-oxo-6-deoxy-D-glucose + H2O (R06513, EC 4.2.1.46). Catalysed by dTDP-glucose 4,6-dehydratase: rfbB (JCM7685_2608).
Step 3: dTDP-4-oxo-6-deoxy-D-glucose <=> dTDP-4-dehydro-beta-L-rhamnose (R06514, EC 5.1.3.13). Catalysed by dTDP-4-dehydrorhamnose 3,5-epimerase: JCM7685_2609.
Step 4: dTDP-4-dehydro-beta-L-rhamnose => dTDP-L-rhamnose. dTDP-L-rhamnose + NADP+ <=> dTDP-4-dehydro-beta-L-rhamnose + NADPH + H+ (R02777, EC 1.1.1.133). Catalysed by dTDP-4-dehydrorhamnose reductase: rfbD (JCM7685_2607).

Reaction sequence 2
Step 1: GDP-mannose => GDP-4-dehydro-6-deoxy-D-mannose. GDP-mannose <=> GDP-4-dehydro-6-deoxy-D-mannose + H2O (R00888, EC 4.2.1.47). Catalysed by GDPmannose 4,6-dehydratase: JCM7685_1749.
Step 2: GDP-4-dehydro-6-deoxy-D-mannose => GDP-4-dehydro-3,6-dideoxy-alpha-D-mannose. GDP-4-dehydro-6-deoxy-D-mannose + L-Glutamate <=> GDP-4-dehydro-3,6-dideoxy-alpha-D-mannose + 2-Oxoglutarate + Ammonia (R11409, EC 4.2.1.168). Catalysed by GDP-4-dehydro-6-deoxy-alpha-D-mannose 3-dehydratase: JCM7685_1751.
Step 3: GDP-4-dehydro-3,6-dideoxy-alpha-D-mannose => GDP-beta-L-colitose. GDP-beta-L-colitose + NAD+ <=> GDP-4-dehydro-3,6-dideoxy-alpha-D-mannose + NADH + H+ (R10420, EC 1.1.1.356). Catalysed by GDP-L-colitose synthase: JCM7685_1750. Alternatively: GDP-beta-L-colitose + NADP+ <=> GDP-4-dehydro-3,6-dideoxy-alpha-D-mannose + NADPH + H+ (R10421, EC 1.1.1.356). Catalysed by GDP-L-colitose synthase: JCM7685_1750.

Reaction sequence 3 (genes listed for only part of it)
Step 1: D-Ribulose 5-phosphate <=> D-Arabinose 5-phosphate. D-Arabinose 5-phosphate <=> D-Ribulose 5-phosphate (R01530, EC 5.3.1.13). Catalysed by arabinose-5-phosphate isomerase: JCM7685_0300.
Step 2: D-Arabinose 5-phosphate => 3-Deoxy-D-manno-octulosonate 8-phosphate. 3-Deoxy-D-manno-octulosonate 8-phosphate + Orthophosphate <=> Phosphoenolpyruvate + D-Arabinose 5-phosphate + H2O (R03254, EC 2.5.1.55). Catalysed by 2-dehydro-3-deoxyphosphooctonate aldolase (KDO 8-P synthase): kdsA (JCM7685_1629).
Step 3: 3-Deoxy-D-manno-octulosonate 8-phosphate => 3-Deoxy-D-manno-octulosonate. Reaction R03350. No gene is listed for this step.
Step 4: 3-Deoxy-D-manno-octulosonate => CMP-3-deoxy-D-manno-octulosonate. CTP + 3-Deoxy-D-manno-octulosonate <=> Diphosphate + CMP-3-deoxy-D-manno-octulosonate (R03351, EC 2.7.7.38). Catalysed by 3-deoxy-manno-octulosonate cytidylyltransferase (CMP-KDO synthetase): JCM7685_0667.

Further reactions
UDP-glucose => UDP-glucuronate. UDP-glucose + H2O + 2 NAD+ <=> UDP-glucuronate + 2 NADH + 2 H+ (R00286, EC 1.1.1.22). Catalysed by UDPglucose 6-dehydrogenase: ugd1 (JCM7685_0173), ugd3 (JCM7685_2345).
D-Mannose 1-phosphate <=> GDP-mannose. GTP + D-Mannose 1-phosphate <=> Diphosphate + GDP-mannose (R00885, EC 2.7.7.13). Catalysed by mannose-1-phosphate guanylyltransferase / mannose-6-phosphate isomerase: JCM7685_1838.
D-Glucose 1-phosphate <=> UDP-glucose. UTP + D-Glucose 1-phosphate <=> Diphosphate + UDP-glucose (R00289, EC 2.7.7.9). Catalysed by UTP--glucose-1-phosphate uridylyltransferase: JCM7685_0668.
N-Acetyl-alpha-D-glucosamine 1-phosphate => UDP-N-acetyl-alpha-D-glucosamine. UTP + N-Acetyl-alpha-D-glucosamine 1-phosphate <=> Diphosphate + UDP-N-acetyl-alpha-D-glucosamine (R00416, EC 2.7.7.23). Catalysed by bifunctional UDP-N-acetylglucosamine pyrophosphorylase / glucosamine-1-phosphate N-acetyltransferase: glmU (JCM7685_2485).

This pathway is O-Antigen nucleotide sugar biosynthesis - Paracoccus aminovorans.
KEGG pathway pamn00541
Class: Metabolism > Glycan biosynthesis and metabolism

Modules complete in this genome
dTDP-L-Rha biosynthesis, Glc-1P => dTDP-L-Rha (M00793)
GDP-L-Col biosynthesis, GDP-Man => GDP-L-Col (M01017)
